LPS core biosynthesis in Vibrio parahaemolyticus

Class: Bacterial outer membrane biogenesis. Proteins placed by automatic annotation (unreviewed entries).

Member: lipid IVA 3-deoxy-D-manno-octulosonic acid transferase (EC 2.4.99.12). Genes: B3IUS3
  lipid IVA (E. coli) + CMP-3-deoxy-beta-D-manno-octulosonate = alpha-Kdo-(2->6)-lipid IVA (E. coli) + CMP + H(+) [RHEA:28066]
